One subsystem of EMBL GEMs Halothiobacillus neapolitanus c2, a genome-scale metabolic model of Halothiobacillus neapolitanus c2: 17 reactions and 9 genes.
The model file names no subsystems; reactions are grouped by the subsystem or pathway that their identifiers have in BiGG, VMH, KEGG or MetaCyc, so a group may be only a fragment of its pathway.

1. Acetaldehyde reversible transport
   Acetaldehyde [extracellular space] <=> Acetaldehyde [cytosol]
   Genes: none (spontaneous)

2. L arganine reversible transport via proton symport
   L-Arginine [extracellular space] + H+ [extracellular space] => L-Arginine [cytosol] + H+ [cytosol]
   Genes: WP_012824534.1

3. Benzoate transport (diffusion)
   Benzoate [extracellular space] <=> Benzoate [cytosol]
   Genes: none (spontaneous)

4. Lysine/Cadaverine antiporter
   1,5-Diaminopentane [cytosol] + H+ [extracellular space] + L-Lysine [extracellular space] => H+ [cytosol] + L-Lysine [cytosol] + 1,5-Diaminopentane [extracellular space]

5. Choline transport via proton symport
   Choline [extracellular space] + H+ [extracellular space] <=> Choline [cytosol] + H+ [cytosol]
   Genes: WP_012823054.1

6. CO2 transporter via diffusion
   CO2 [extracellular space] <=> CO2 [cytosol]
   Genes: none (spontaneous)

7. Glycolate transport via proton symport, reversible
   Glycolate [extracellular space] + H+ [extracellular space] <=> Glycolate [cytosol] + H+ [cytosol]

8. H2O transport via diffusion
   H2O [extracellular space] <=> H2O [cytosol]
   Genes: none (spontaneous)

9. H2St
   Hydrogen sulfide [extracellular space] <=> Hydrogen sulfide [cytosol]
   Genes: none (spontaneous)

10. Potassium reversible transport  via proton symport
   H+ [extracellular space] + Potassium [extracellular space] => H+ [cytosol] + Potassium [cytosol]
   Genes: WP_012824928.1

11. Sodium proton antiporter  HNA is 11
   Sodium [cytosol] + H+ [extracellular space] => H+ [cytosol] + Sodium [extracellular space]
   Genes: WP_012823998.1 or WP_012823999.1 or WP_012824000.1 or WP_012824001.1 or WP_012824002.1

12. Ammonia reversible transport
   Ammonium [extracellular space] <=> Ammonium [cytosol]
   Genes: none (spontaneous)

13. O2 transport  diffusion
   O2 [extracellular space] <=> O2 [cytosol]
   Genes: none (spontaneous)

14. Pantothenate sodium symporter
   Sodium [extracellular space] + (R)-Pantothenate [extracellular space] <=> Sodium [cytosol] + (R)-Pantothenate [cytosol]

15. Succinate transport via proton symport
   H+ [extracellular space] + Succinate [extracellular space] <=> H+ [cytosol] + Succinate [cytosol]
   Genes: WP_012823969.1

16. Urea transport via facilitate diffusion
   Urea [extracellular space] <=> Urea [cytosol]

17. Xanthosine transport in via proton symport
   H+ [extracellular space] + Xanthosine [extracellular space] <=> H+ [cytosol] + Xanthosine [cytosol]

Genes: WP_012824534.1, WP_012823054.1, WP_012824928.1, WP_012823998.1, WP_012823999.1, WP_012824000.1, WP_012824001.1, WP_012824002.1, WP_012823969.1

Subsystem: Transport, extracellular